Organism: Brucella cytisi. Proteins placed by automatic annotation (unreviewed entries).

Sub-pathway: sirohydrochlorin from precorrin-2
Step 1 of 1: precorrin-2 dehydrogenase (EC 1.3.1.76). Genes: BLA27_26925 (A0A1J6HBA1), BLA27_19630 (A0A1J6HHA3)
  precorrin-2 + NAD(+) = sirohydrochlorin + NADH + 2 H(+) [RHEA:15613]

Not placed at a step:
Other members. Genes: BLA27_00865 (A0A1J6I4U2)

Pathway: siroheme biosynthesis (porphyrin-containing compound metabolism) in Brucella cytisi.
